Teichoic acid biosynthesis - Candidatus Nitrospira allomarina
KEGG pathway nall00552
Organism: Candidatus Nitrospira allomarina (Prokaryotes > Bacteria > Nitrospirota > Nitrospira)
The steps and any description are KEGG's general ones. This genome's genes are matched to them by orthology.
Class: Metabolism > Glycan biosynthesis and metabolism

Reactions
  di-trans,poly-cis-Undecaprenyl diphosphate => di-trans,poly-cis-Undecaprenyl phosphate. di-trans,poly-cis-Undecaprenyl diphosphate + H2O <=> di-trans,poly-cis-Undecaprenyl phosphate + Orthophosphate (R05627, EC 3.6.1.27). Catalysed by undecaprenyl-diphosphatase: PP769_09165.
  UDP-N-acetyl-D-glucosamine + di-trans,poly-cis-Undecaprenyl phosphate => N-Acetyl-alpha-D-glucosaminyl-diphospho-ditrans,octacis-undecaprenol. UDP-N-acetyl-D-glucosamine + di-trans,poly-cis-Undecaprenyl phosphate <=> N-Acetyl-alpha-D-glucosaminyl-diphospho-ditrans,octacis-undecaprenol + UMP (R12859, EC 2.7.8.33). Catalysed by UDP-GlcNAc:undecaprenyl-phosphate/decaprenyl-phosphate GlcNAc-1-phosphate transferase: PP769_18805.
